Organism: Methylorubrum populi BJ001. Proteins placed by automatic annotation (unreviewed entries).

Sub-pathway: alpha-ribazole from 5,6-dimethylbenzimidazole
Step 1 of 2: nicotinate-nucleotide--dimethylbenzimidazole phosphoribosyltransferase (EC 2.4.2.21). Genes: cobT (Mpop_0847, B1Z858)
  5,6-dimethylbenzimidazole + nicotinate beta-D-ribonucleotide = alpha-ribazole 5'-phosphate + nicotinate + H(+) [RHEA:11196]

Pathway: alpha-ribazole biosynthesis (nucleoside biosynthesis) in Methylorubrum populi BJ001.
